N(7)-methylguanine-tRNA biosynthesis in Rhizobium oryziradicis

Class: tRNA modification. Proteins placed by automatic annotation (unreviewed entries).

Member: tRNA (guanine(46)-N(7))-methyltransferase (EC 2.1.1.33). Genes: trmB (BJF95_17515, A0A1Q8ZST5)
  guanosine(46) in tRNA + S-adenosyl-L-methionine = N(7)-methylguanosine(46) in tRNA + S-adenosyl-L-homocysteine [RHEA:42708]
